ATP-dependent chromatin remodeling - Trametes versicolor
KEGG pathway tvs03082
Organism: Trametes versicolor (Eukaryotes > Fungi > Basidiomycetes > Agaricomycetes)
Projected from a reference pathway through KEGG orthologs, so not all of it need apply to this organism.
Only part of this genome's gene assignments is listed here.
Class: Genetic Information Processing > Chromosome

## Genes
- TRAVEDRAFT_53064: uncharacterized protein [K02326; EC 2.7.7.7]
- TRAVEDRAFT_116241: RuvB-like helicase 1 [K04499; EC 5.6.2.4]
- TRAVEDRAFT_145600: histone deacetylase RPD3 [K06067; EC 3.5.1.98]
- TRAVEDRAFT_158884: histone deacetylase [K06067; EC 3.5.1.98]
- TRAVEDRAFT_56557: histone deacetylase [K06067; EC 3.5.1.98]
- TRAVEDRAFT_70188: atypical/PIKK/TRRAP protein kinase [K08874]
- TRAVEDRAFT_109189: histone acetyltransferase type B subunit 2 [K10752]
- TRAVEDRAFT_151476: histone 2A [K11251]
- TRAVEDRAFT_168287: histone H2A [K11251]
- TRAVEDRAFT_172556: histone-fold-containing protein [K11251]
- TRAVEDRAFT_172565: histone-fold-containing protein [K11251]
- TRAVEDRAFT_161633: histone acetyltransferase ESA1 [K11304; EC 2.3.1.48]
- TRAVEDRAFT_25277: uncharacterized protein [K11319]
- TRAVEDRAFT_171402: uncharacterized protein [K11322]
- TRAVEDRAFT_56853: uncharacterized protein [K11324]
- TRAVEDRAFT_54992: TIP49-domain-containing protein [K11338; EC 5.6.2.3]
- TRAVEDRAFT_31887: MRG-domain-containing protein [K11339]
- TRAVEDRAFT_36848: uncharacterized protein [K11343]
- TRAVEDRAFT_37001: NuA4-domain-containing protein [K11344]
- TRAVEDRAFT_158327: uncharacterized protein [K11643; EC 5.6.2.-]
- TRAVEDRAFT_174316: SNF5-domain-containing protein [K11648]
- TRAVEDRAFT_133595: uncharacterized protein [K11649]
- TRAVEDRAFT_172999: Smarcc1 protein [K11649]
- TRAVEDRAFT_28313: uncharacterized protein [K11649]
- TRAVEDRAFT_127825: SWI/SNF complex 60 kDa subunit [K11650]
- TRAVEDRAFT_57190: actin-like protein Arp4p [K11652]
- TRAVEDRAFT_32685: SNF2 family DNA-dependent ATPase [K11654; EC 5.6.2.-]
- TRAVEDRAFT_55605: chromatin remodeling complex protein [K11655]
- TRAVEDRAFT_74330: chromatin-remodeling protein SWR1 [K11661; EC 5.6.2.-]
- TRAVEDRAFT_36736: actin-like protein Arp6 [K11662]
- TRAVEDRAFT_37862: uncharacterized protein [K11663]
- TRAVEDRAFT_55640: chromatin-remodeling ATPase INO80 [K11665; EC 5.6.2.-]
- TRAVEDRAFT_152688: uncharacterized protein [K11667]
- TRAVEDRAFT_109860: actin-like protein Arp5p [K11672]
- TRAVEDRAFT_167617: actin-like ATPase domain-containing protein [K11673]
- TRAVEDRAFT_109967: uncharacterized protein [K11675]
- TRAVEDRAFT_33575: uncharacterized protein [K11675]
- TRAVEDRAFT_68517: uncharacterized protein [K11676]
- TRAVEDRAFT_135087: uncharacterized protein [K11723]
